Acylcarnitine 3-Methylpentacosanoylcarnitine (PW125272)

Organism: Homo sapiens
Category: Metabolic

Reactions among these elements
1. Malonyl-CoA => Acetyl-CoA + Carbon dioxide; catalysed by Malonyl-CoA decarboxylase, mitochondrial (MLYCD)
2. Acetyl-CoA + L-Carnitine <=> L-Acetylcarnitine + Coenzyme A; catalysed by Carnitine O-acetyltransferase (CRAT)
3. L-Acetylcarnitine + L-Carnitine => Acetyl-CoA + Coenzyme A; catalysed by Carnitine O-acetyltransferase (CRAT)
4. Acetyl-CoA => Malonyl-CoA; catalysed by Acetyl-CoA carboxylase 1 (ACACA)

Proteins
Carnitine O-palmitoyltransferase 1, liver isoform (CPT1A, P50416); Long-chain fatty acid transport protein 1 (SLC27A1, Q6PCB7); Mitochondrial carnitine/acylcarnitine carrier protein (SLC25A20, O43772); Long-chain-fatty-acid--CoA ligase 1 (ACSL1, P33121); Acetyl-CoA carboxylase 1 (ACACA, Q13085); Malonyl-CoA decarboxylase, mitochondrial (MLYCD, O95822); Carnitine O-palmitoyltransferase 2, mitochondrial (CPT2, P23786); Carnitine O-acetyltransferase (CRAT, P43155); Transporter

Genes in the diagram
SLC22A5

Compounds and other labels in the diagram
Acetyl-CoA; Adenosine monophosphate; Adenosine triphosphate; Biotin; Carbon dioxide; Coenzyme A; Fatty Acids; L-Acetylcarnitine; L-Carnitine; Magnesium; Malonyl-CoA; Manganese; Pyrophosphate

Description
3-Methylpentacosanoylcarnitine is an acylcarnitine. The general role of acylcarnitines is to transport acyl-groups, organic acids and fatty acids, from the cytoplasm into the mitochondria so that they can be broken down to produce energy. As part of this process, 3-methylpentacosanoic acid is first transported into the cell via the long-chain fatty acid transport protein 1 (FATP1). Once inside the cell it undergoes a reaction to form an acyl-CoA derivative called 3-methylpentacosanoyl-CoA. This reaction is facilitated by the long-chain fatty-acid CoA ligase 1 protein, which adds a CoA moiety to appropriate acyl groups. Many acyl-CoA groups will then further react with other zwitterionic compounds such as carnitine (to form acylcarnitines) and amino acids (to form acyl amides). The carnitine needed to form acylcarnitines inside the cell is transported into the cell by the organic cation/carnitine transporter 2. In forming an acylcarnitine derivative, 3-methylpentacosanoyl-CoA reacts with L-carnitine to form 3-methylpentacosanoylcarnitine. This reaction is catalyzed by carnitine O-palmitoyltransferase. This enzyme resides in the mitochondrial outer membrane. While this reaction takes place, the 3-methylpentacosanoylcarnitine is moved into the mitochondrial intermembrane space. Following the reaction, the newly synthesized acylcarnitine is transported into the mitochondrial matrix by a mitochondrial carnitine/acylcarnitine carrier protein found in the mitochondrial inner membrane. Once in the matrix, 3-methylpentacosanoylcarnitine can react with the carnitine O-palmitoyltransferase 2 enzyme found in the mitochondrial inner membrane to once again form 3-methylpentacosanoyl-CoA and L-carnitine. 3-Methylpentacosanoyl-CoA then enters into the mitochondrial beta-oxidation pathway to form aceytl-CoA. Acetyl-CoA can go on to enter the TCA cycle, or it can react with L-carnitine to form L-acetylcarnitine in a reaction catalyzed by Carnitine O-acetyltransferase. This reaction can occur in both directions, and L-acetylcarnitine and CoA can react to form acetyl-CoA and L-carnitine in certain circumstances. Finally, acetyl-CoA in the cytosol can be catalyzed by acetyl-CoA carboxylase 1 to form malonyl-CoA, which inhibits the action of carnitine O-palmitoyltransferase 1, thereby preventing 3-methylpentacosanoylcarnitine from forming and thereby preventing it from being transported into the mitochondria.